Protein homeostasis > ubiquitin-proteasome system > 26S proteasome > 19S regulatory particle > non-ATPase components > regulatory component RPN9
Populus trichocarpa, MapMan bin assignment (PLAZA 5.0)

Identifier: 19.2.5.2.2.8
Parent bin: Protein homeostasis > ubiquitin-proteasome system > 26S proteasome > 19S regulatory particle > non-ATPase components

Genes assigned to this bin (2):
- LOC18094107 (26S proteasome non-ATPase regulatory subunit 13 homolog B)
- LOC7456105 (26S proteasome non-ATPase regulatory subunit 13 homolog A)
